Glyoxylate cycle in Cryobacterium cheniae

Class: Carbohydrate metabolism. Proteins placed by automatic annotation (unreviewed entries).

Sub-pathway: (S)-malate from isocitrate
Step 2 of 2: malate synthase (EC 2.3.3.9). Genes: aceB (E3T23_14630, A0A4R8XIX6), glcB (E3T23_12745, A0A4R8XLH0)
  glyoxylate + acetyl-CoA + H2O = (S)-malate + CoA + H(+) [RHEA:18181]
